Organism: Zea mays Ki11
Source: MaizeGDB_E2P2_Ki11 E2P2 pathway table (computationally predicted pathway/genome database)

Steps:
1. UDP-α-D-glucose + dihydroconiferyl alcohol => H+ + dihydroconiferyl alcohol glucoside + UDP (EC 2.4.1)
   no enzyme is linked to this step in the database
2. UDP-α-D-glucose + sinapaldehyde => H+ + sinapaldehyde glucoside + UDP (EC 2.4.1)
   no enzyme is linked to this step in the database
3. UDP-α-D-glucose + coniferaldehyde => H+ + coniferaldehyde glucoside + UDP (EC 2.4.1)
   no enzyme is linked to this step in the database
4. UDP-α-D-glucose + sinapyl alcohol => H+ + syringin + UDP (EC 2.4.1.111)
   enzyme: coniferyl-alcohol glucosyltransferase, encoded by Zm00030ab056980, Zm00030ab159000, Zm00030ab355410, Zm00030ab403020

Genes (4): Zm00030ab056980, Zm00030ab159000, Zm00030ab355410, Zm00030ab403020

Pathway name: monolignol glucosides biosynthesis

Identifier: PWY-83
Pathway class: Lignin Biosynthesis; Metabolic Clusters
Evidence in the reference record: author statement, experimental
References: PMID 11042211, 10973093, 5593877, 4731963, 11430981, 10853, 6210530, 15907484, 11430982, 9211851

Summary (from the reference record of this pathway):
General background: In terms of both frequency and magnitude of plant biomass accumulation, the transfer of the glycosyl moiety is one of the most important biochemical reactions known. Two-thirds of the biosphere`s carbon existing as carbohydrates is due to this kind of reaction. Transfer of the glycosyl moiety from sugar nucleotides to a large number and molecular diversity of acceptors is catalyzed by glycosyltransferases. Glucosyltransferases as one subclass of glycosyltransferases are involved in the glucosylation of a broad variety of secondary plant metabolites, amongst them monolignols involved in the metabolic sequence of lignin biosynthesis. Modifying enzymes such as the multigene family of glucosyltransferases contribute to the plasticity of metabolism where corresponding products are either involved in a particular biosynthetic route or may act as gateways into different metabolic pathways [PMID 11042211] [PMID 10973093]. The presence and significance to lignification of glucosylated cinnamyl alcohols in the cambium of woody plants were emphasized several decades ago by Freudenberg [PMID 5593877]. Although glucosyltransferases in general may cover a broad substrate spectrum it has been demonstrated that certain glucosyltransferases exhibit a rather strict specificity towards their substrates [PMID 4731963] [PMID 11430981] [PMID 15907484]. About the pathway: The most prominent monolignol glucoside accumulating in a variety of plants is the 4-O-β-D-glucopyranoside of trans-coniferyl alcohol, i.e. coniferin (coniferin metabolism). The enzyme catalyzing the formation of coniferin has been purified from different plant sources [PMID 10853] and appears to be most active in developing xylem of gymnosperms [PMID 6210530] [PMID 11430981]. The UDPG:coniferyl alcohol glucosyltransferase (CAGT) also glucosylates sinapyl alcohol with high efficiency in pine cambium and cell cultures of Forsythia and Rosa spec. [PMID 10853]. In addition, coniferyl and sinapyl aldehydes have been converted with comparable catalytic efficiency [PMID 6210530] [PMID 11430981] [PMID 10853]. Recent investigation of the multigene family encoding enzymes conjugating lignin monomers in Arabidopsis thaliana [PMID 15907484] revealed a single gene expressing a CAGT highly specific for coniferyl and sinapyl aldehydes. The recombinant expressed enzyme significantly differs from the other members of this gene family with regard to substrate preference as they specifically encode enzymes for the glucosylation of the monolignol alcohols. These findings confirm the long assumed incorporation of aldehydic components into lignin because the phloroglucinol-HCl lignin specific dye reaction depends on the presence of aldehyde groups. Additionally, it has been demonstrated that dihydroconiferyl alcohol, a monomer isolated from developing xylem of Pinus contorta but usually not regarded as an important component of the lignin biosynthetic pathway had also been converted into the 4-O-β-D-glucopyranoside[PMID 11430981]. Moreover, the catalytic activity for the formation of dihydroconiferyl alcohol has been found in the microsomal fraction of developing pine xylem [PMID 11430982]. In addition, this rare monolignol has been determined as a major component in lignin of a mutant loblolly pine accounting for around 30% per unit [PMID 9211851] emphasizing the metabolic plasticity of monomeric components involved in lignin biosynthesis.
